# Carbon fixation pathways in prokaryotes - Maioricimonas rarisocia
KEGG pathway mri00720
Organism: Maioricimonas rarisocia (Prokaryotes > Bacteria > Planctomycetota > Maioricimonas)
The steps and any description are KEGG's general ones. This genome's genes are matched to them by orthology.
Class: Metabolism > Energy metabolism

Carbon fixation is an important pathway for autotrophs living in various environments. Plants and cyanobacteria fix CO2 as organic compounds using solar energy mainly by the reductive pentose phosphate cycle (also called Calvin cycle, Calvin-Benson cycle, or Calvin-Benson-Bassham cycle). There are, at least, five additional carbon fixation pathways known to exist in autotrophic bacteria and archaea, which differ in reducing compounds, energy source, and oxygen sensitivity of enzymes. (i) The reductive citric acid cycle (Arnon-Buchanan cycle) is found in microaerophiles and anaerobes, such as green sulfur bacteria. In one complete turn of this cycle, four molecules of CO2 are fixed by the enzymes that are sensitive to oxygen, resulting in the production of one molecule of oxaloacetate, which is itself an intermediate of the cycle. (ii) The reductive acetyl-CoA pathway (Wood-Ljungdahl pathway) is found in strictly anaerobic bacteria and archaea (Proteobacteria, Planctomycetes, Spirochaetes, and Euryarchaeota), some of which are methane-forming. A bifunctional enzyme, carbon monoxide dehydrogenase/acetyl-CoA synthase, catalyzes the reactions from CO2 to CO and from CO2 to a methyl group, and then to generate acetyl-CoA. (iii) The 3-hydroxypropionate bicycle is found in some green non-sulphur bacteria of the family Chloroflexaceae. In one complete turn of this bicycle, three molecules of bicarbonate are converted into one molecule of pyruvate. In addition, this bicycle provides the secondary benefit of useful intermediates for biosynthesis: acetyl-CoA, glyoxylate, and succinyl-CoA. (iv) The hydroxypropionate-hydroxybutyrate cycle is found in aerobic Crenarchaeota, Acidianus, Metallosphaera, and Sulfolobales. Some of the intermediates and the carboxylation reactions are the same as in the 3-hydroxypropionate bicycle. One complete turn of this cycle generates two molecules of acetyl-CoA, one of which is reutilized in the the cycle and the other is removed for cell material biosynthesis. (v) The dicarboxylate-hydroxybutyrate cycle was named after its intermediates: succinate (a kind of dicarboxylate) and hydroxybutyrate. This cycle has been found only in Ignicoccus hospitals, a strictly anaerobic hyperthermophilic archaea. Recent genome study suggests that this cycle may exist in Desulfurococcales (to which Ignicoccus belongs) and Thermoproteales (a taxon close to the origin of archaea). The first half of the cycle, from acetyl-CoA to succinate-CoA, corresponds to the reductive citric acid cycle and the latter half of the cycle, from succinate-CoA to two molecules of acetyl-CoA, corresponds to the hydroxypropionate-hydroxybutyrate cycle.

Phosphate acetyltransferase-acetate kinase pathway, acetyl-CoA => acetate (module M00579, complete in this genome):
1) Acetyl-CoA <=> Acetyl phosphate. Acetyl-CoA + Orthophosphate <=> CoA + Acetyl phosphate (R00230, EC 2.3.1.8). Catalysed by putative phosphotransacetylase: pduL (Mal4_37690).
2) Acetyl phosphate <=> Acetate. ATP + Acetate <=> ADP + Acetyl phosphate (R00315, EC 2.7.2.1). Catalysed by acetate kinase: ackA_1 (Mal4_34310), ackA_2 (Mal4_37660).

Reductive citrate cycle (Arnon-Buchanan cycle) (module M00173, partly present):
1) Acetyl-CoA => Pyruvate. 2 Reduced ferredoxin + Acetyl-CoA + CO2 + 2 H+ <=> 2 Oxidized ferredoxin + Pyruvate + CoA (R01196, EC 1.2.7.1, 1.2.7.11). Catalysed by 2-oxoglutarate/2-oxoacid ferredoxin oxidoreductase subunit alpha: korA (Mal4_37040); 2-oxoglutarate/2-oxoacid ferredoxin oxidoreductase subunit beta: korB (Mal4_37050); pyruvate-ferredoxin/flavodoxin oxidoreductase: nifJ (Mal4_54100). Alternatively: Pyruvate + CoA + Oxidized flavodoxin <=> Acetyl-CoA + CO2 + Reduced flavodoxin (R10866, EC 1.2.8.1). Catalysed by pyruvate-ferredoxin/flavodoxin oxidoreductase: nifJ.
2) Pyruvate => Phosphoenolpyruvate. ATP + Pyruvate + Orthophosphate <=> AMP + Phosphoenolpyruvate + Diphosphate (R00206, EC 2.7.9.1). Catalysed by pyruvate, orthophosphate dikinase: ppdK_1 (Mal4_37310).
3) Phosphoenolpyruvate => Oxaloacetate. Orthophosphate + Oxaloacetate <=> H2O + Phosphoenolpyruvate + CO2 (R00345, EC 4.1.1.31). Catalysed by phosphoenolpyruvate carboxylase: ppc (Mal4_52440).
Alternative to steps 2-3: Pyruvate => Oxaloacetate. ATP + Pyruvate + HCO3- <=> ADP + Orthophosphate + Oxaloacetate (R00344, EC 6.4.1.1). Catalysed by pyruvate carboxylase: cfiB (Mal4_02890); pyruvate carboxylase subunit B: cfiA (Mal4_14370).
4) Oxaloacetate => (S)-Malate. (S)-Malate + NAD+ <=> Oxaloacetate + NADH + H+ (R00342, EC 1.1.1.37). Catalysed by malate dehydrogenase: mdh (Mal4_25770).
5) (S)-Malate <=> Fumarate. (S)-Malate <=> Fumarate + H2O (R01082, EC 4.2.1.2). Catalysed by fumarate hydratase, class II: fumC (Mal4_09530).
6) Fumarate <=> Succinate. Quinone + Succinate <=> Hydroquinone + Fumarate (R02164, EC 1.3.5.1). Catalysed by succinate dehydrogenase flavoprotein subunit: frdA (Mal4_42560); succinate dehydrogenase iron-sulfur subunit: frdB (Mal4_42550); succinate dehydrogenase cytochrome b subunit: Mal4_42570.
7) Succinate => Succinyl-CoA. ATP + Succinate + CoA <=> ADP + Orthophosphate + Succinyl-CoA (R00405, EC 6.2.1.5). Catalysed by succinyl-CoA synthetase alpha subunit: sucD_1 (Mal4_08660); succinyl-CoA synthetase beta subunit: sucC (Mal4_08670).
8) Succinyl-CoA => 2-Oxoglutarate. 2 Reduced ferredoxin + Succinyl-CoA + CO2 + 2 H+ <=> 2 Oxidized ferredoxin + 2-Oxoglutarate + CoA (R01197, EC 1.2.7.11, 1.2.7.3). Catalysed by 2-oxoglutarate/2-oxoacid ferredoxin oxidoreductase subunit alpha: korA; 2-oxoglutarate/2-oxoacid ferredoxin oxidoreductase subunit beta: korB.
9) 2-Oxoglutarate => Isocitrate. Reaction R00267. No gene is listed for this step.
10) Isocitrate => cis-Aconitate. Isocitrate <=> cis-Aconitate + H2O (R01900, EC 4.2.1.3). Catalysed by aconitate hydratase: acn (Mal4_15300).
11) cis-Aconitate => Citrate. Citrate <=> cis-Aconitate + H2O (R01325, EC 4.2.1.3). Catalysed by aconitate hydratase: acn.
12) Citrate => (3S)-Citryl-CoA. Reaction R01322. No gene is listed for this step.
13) (3S)-Citryl-CoA => Oxaloacetate + Acetyl-CoA. Reaction R00354. No gene is listed for this step.

Further reactions:
Acetyl-CoA => Malonyl-CoA. ATP + Acetyl-CoA + HCO3- <=> ADP + Orthophosphate + Malonyl-CoA (R00742, EC 6.4.1.2). Catalysed by acetyl-CoA carboxylase, biotin carboxylase subunit: accC (Mal4_28790); acetyl-CoA carboxylase carboxyl transferase subunit alpha: accA (Mal4_13600); acetyl-CoA carboxylase carboxyl transferase subunit beta: accD (Mal4_10440); acetyl-CoA carboxylase biotin carboxyl carrier protein: accB (Mal4_28780), Mal4_30880.
10-Formyltetrahydrofolate => 5,10-Methenyltetrahydrofolate. 5,10-Methenyltetrahydrofolate + H2O <=> 10-Formyltetrahydrofolate + H+ (R01655, EC 3.5.4.9). Catalysed by methylenetetrahydrofolate dehydrogenase (NADP+) / methenyltetrahydrofolate cyclohydrolase: folD (Mal4_35870).
5,10-Methenyltetrahydrofolate => 5,10-Methylenetetrahydrofolate. 5,10-Methylenetetrahydrofolate + NADP+ <=> 5,10-Methenyltetrahydrofolate + NADPH (R01220, EC 1.5.1.5). Catalysed by methylenetetrahydrofolate dehydrogenase (NADP+) / methenyltetrahydrofolate cyclohydrolase: folD.
5,10-Methylenetetrahydrofolate => 5-Methyltetrahydrofolate. 5-Methyltetrahydrofolate + NAD+ <=> 5,10-Methylenetetrahydrofolate + NADH + H+ (R07168, EC 1.5.1.54). Catalysed by methylenetetrahydrofolate reductase (NADH): metF (Mal4_51140).
Acetate => Acetyl-CoA. ATP + Acetate + CoA <=> AMP + Diphosphate + Acetyl-CoA (R00235, EC 6.2.1.1). Catalysed by acetyl-CoA synthetase: acsA (Mal4_15720).

Modules complete in this genome:
Phosphate acetyltransferase-acetate kinase pathway, acetyl-CoA => acetate (M00579)
